Phosphatidylethanolamine biosynthesis in Pseudocercospora eumusae

Class: Phospholipid metabolism. Proteins placed by automatic annotation (unreviewed entries).

Sub-pathway: phosphatidylethanolamine from CDP-diacylglycerol
Step 1 of 2: CDP-diacylglycerol--serine O-phosphatidyltransferase (EC 2.7.8.8). Genes: AC578_772 (A0A139HMX8)
  a CDP-1,2-diacyl-sn-glycerol + L-serine = a 1,2-diacyl-sn-glycero-3-phospho-L-serine + CMP + H(+) [RHEA:16913]
Step 2 of 2: phosphatidylserine decarboxylase (EC 4.1.1.65). Genes: PSD2 (AC578_9977, A0A139HM31), PSD1 (AC578_8654, A0A139HQE3)
  a 1,2-diacyl-sn-glycero-3-phospho-L-serine + H(+) = a 1,2-diacyl-sn-glycero-3-phosphoethanolamine + CO2 [RHEA:20828]

Not placed at a step:
Other members. Genes: AC578_3902 (A0A139H0U7), AC578_8867 (A0A139HBI2)
